Organism: Sphingobium vermicomposti. Proteins placed by automatic annotation (unreviewed entries).

Sub-pathway: UDP-N-acetyl-alpha-D-glucosamine from N-acetyl-alpha-D-glucosamine 1-phosphate
Step 1 of 1: UDP-N-acetylglucosamine diphosphorylase (EC 2.7.7.23); glucosamine-1-phosphate N-acetyltransferase (EC 2.3.1.157). Genes: glmU (FHS54_001057, A0A846M639)
  N-acetyl-alpha-D-glucosamine 1-phosphate + UTP + H(+) = UDP-N-acetyl-alpha-D-glucosamine + diphosphate [RHEA:13509]
  alpha-D-glucosamine 1-phosphate + acetyl-CoA = N-acetyl-alpha-D-glucosamine 1-phosphate + CoA + H(+) [RHEA:13725]

Pathway: UDP-N-acetyl-alpha-D-glucosamine biosynthesis (nucleotide-sugar biosynthesis) in Sphingobium vermicomposti.
